LPS lipid A biosynthesis in Allobranchiibius huperziae

Class: Bacterial outer membrane biogenesis. Proteins placed by automatic annotation (unreviewed entries).

Member: UDP-N-acetylglucosamine diphosphorylase (EC 2.7.7.23); glucosamine-1-phosphate N-acetyltransferase (EC 2.3.1.157). Genes: glmU (HNR15_000653, A0A853DG66)
  N-acetyl-alpha-D-glucosamine 1-phosphate + UTP + H(+) = UDP-N-acetyl-alpha-D-glucosamine + diphosphate [RHEA:13509]
  alpha-D-glucosamine 1-phosphate + acetyl-CoA = N-acetyl-alpha-D-glucosamine 1-phosphate + CoA + H(+) [RHEA:13725]
